One subsystem of EMBL GEMs Tardiphaga robiniae Vaf 07, a genome-scale metabolic model of Tardiphaga robiniae Vaf 07: 3 reactions and 4 genes.
The model file names no subsystems; reactions are grouped by the subsystem or pathway that their identifiers have in BiGG, VMH, KEGG or MetaCyc, so a group may be only a fragment of its pathway.

1. Deoxycytidine kinase, EC 2.7.1.145, 2.7.1.213, 2.7.1.74
   ATP + Deoxycytidine => ADP + DCMP + H+  (cytosol)

2. Phosphoribosylformylglycinamidine synthase, EC 6.3.5.3
   ATP + N2-Formyl-N1-(5-phospho-D-ribosyl)glycinamide + L-Glutamine + H2O => ADP + 2-(Formamido)-N1-(5-phospho-D-ribosyl)acetamidine + L-Glutamate + 2 H+ + Phosphate  (cytosol)
   Genes: WP_068735942.1 and WP_068735944.1 and WP_068736307.1

3. Uricase, EC 1.7.3.3
   2 H2O + O2 + Urate => Allantoin + CO2 + Hydrogen peroxide  (cytosol)
   Genes: WP_068735445.1

Genes: WP_068735942.1, WP_068735944.1, WP_068736307.1, WP_068735445.1

Subsystem: Nucleotides and nucleic acids